Organism: Brassica rapa
Source: MapMan bin assignment (PLAZA 5.0)

Genes assigned to this bin (3):
- BraA01t00398Z
- BraA03t12451Z
- BraA09t39031Z

MapMan bin: RNA biosynthesis > RNA polymerase II-dependent transcription > transcription co-activation > TFIId complex > component TAF8
Identifier: 15.3.4.2.6
Parent bin: RNA biosynthesis > RNA polymerase II-dependent transcription > transcription co-activation > TFIId complex
